One subsystem of AGORA2 Salmonella enterica subsp enterica serovar Typhimurium ATCC 14028, a genome-scale metabolic model of Salmonella enterica subsp enterica serovar Typhimurium ATCC 14028, version 2.01: 9 reactions and 10 genes.

reaction | equation | compartment | EC | gene rule | PMID
galactonate dehydratase | D-Galactonate -> 2-Dehydro-3-deoxy-D-galactonate + Water | cytosol | 4.2.1.6 | Salmonella_enterica_subsp_enterica_serovar_Typhimurium_ATCC_14028.fna.RAST.CDS.12 | -
2-dehydro-3-deoxygalactonokinase | 2-Dehydro-3-deoxy-D-galactonate + ATP -> 2-Dehydro-3-deoxy-D-galactonate 6-phosphate + ADP + proton | cytosol | 2.7.1.58 | Salmonella_enterica_subsp_enterica_serovar_Typhimurium_ATCC_14028.fna.RAST.CDS.10 | -
2-dehydro-3-deoxy-6-phosphogalactonate aldolase | 2-Dehydro-3-deoxy-D-galactonate 6-phosphate <-> Glyceraldehyde 3-phosphate + Pyruvate | cytosol | 4.1.2.21 | Salmonella_enterica_subsp_enterica_serovar_Typhimurium_ATCC_14028.fna.RAST.CDS.11 | -
Galactokinase | ATP + D-Galactose -> ADP + D-galactopyranose 1-phosphate + proton | cytosol | 2.7.1.6 | Salmonella_enterica_subsp_enterica_serovar_Typhimurium_ATCC_14028.fna.RAST.CDS.3305 | -
Galactose-1-Phosphate Uridylyltransferase | D-galactopyranose 1-phosphate + proton + UTP <-> Diphosphate + UDP-D-galactose(2-) | cytosol | 2.7.7.10, 2.7.7.64 | Salmonella_enterica_subsp_enterica_serovar_Typhimurium_ATCC_14028.fna.RAST.CDS.3304 | -
UDPglucose 4-Epimerase | UDPglucose <-> UDP-D-galactose(2-) | cytosol | 5.1.3.2 | Salmonella_enterica_subsp_enterica_serovar_Typhimurium_ATCC_14028.fna.RAST.CDS.2263 or Salmonella_enterica_subsp_enterica_serovar_Typhimurium_ATCC_14028.fna.RAST.CDS.3303 | -
UDPglucose-Hexose-1-Phosphate Uridylyltransferase | D-galactopyranose 1-phosphate + UDPglucose <-> D-Glucose 1-phosphate + UDP-D-galactose(2-) | cytosol | 2.7.7.12 | - | -
UTP-Glucose-1-Phosphate Uridylyltransferase | D-Glucose 1-phosphate + proton + UTP <-> Diphosphate + UDPglucose | cytosol | 2.7.7.9 | Salmonella_enterica_subsp_enterica_serovar_Typhimurium_ATCC_14028.fna.RAST.CDS.1847 or Salmonella_enterica_subsp_enterica_serovar_Typhimurium_ATCC_14028.fna.RAST.CDS.2272 | -
Galactitol-1-phosphate dehydrogenase | Galactitol 1-phosphate + Nicotinamide adenine dinucleotide <-> proton + Nicotinamide adenine dinucleotide - reduced + D-Tagatose 6-phosphate | cytosol | 1.1.1.251 | Salmonella_enterica_subsp_enterica_serovar_Typhimurium_ATCC_14028.fna.RAST.CDS.608 | -

Genes: Salmonella_enterica_subsp_enterica_serovar_Typhimurium_ATCC_14028.fna.RAST.CDS.10, Salmonella_enterica_subsp_enterica_serovar_Typhimurium_ATCC_14028.fna.RAST.CDS.11, Salmonella_enterica_subsp_enterica_serovar_Typhimurium_ATCC_14028.fna.RAST.CDS.12, Salmonella_enterica_subsp_enterica_serovar_Typhimurium_ATCC_14028.fna.RAST.CDS.3305, Salmonella_enterica_subsp_enterica_serovar_Typhimurium_ATCC_14028.fna.RAST.CDS.3304, Salmonella_enterica_subsp_enterica_serovar_Typhimurium_ATCC_14028.fna.RAST.CDS.1847, Salmonella_enterica_subsp_enterica_serovar_Typhimurium_ATCC_14028.fna.RAST.CDS.2272, Salmonella_enterica_subsp_enterica_serovar_Typhimurium_ATCC_14028.fna.RAST.CDS.608, Salmonella_enterica_subsp_enterica_serovar_Typhimurium_ATCC_14028.fna.RAST.CDS.2263, Salmonella_enterica_subsp_enterica_serovar_Typhimurium_ATCC_14028.fna.RAST.CDS.3303

Subsystem: Galactose metabolism